Organism: Actinokineospora terrae. Proteins placed by automatic annotation (unreviewed entries).

Other members. Genes: lspA (SAMN04487818_106376, A0A1H9TNP9)

Pathway: lipoprotein biosynthesis (signal peptide cleavage) (protein modification) in Actinokineospora terrae.
